Exchange and demand reactions in endosymbiont TC1 of Trimyema compressum
Subsystem of EMBL GEMs endosymbiont TC1 of Trimyema compressum, a genome-scale metabolic model of endosymbiont TC1 of Trimyema compressum. It holds 91 reactions.

Boundary reactions, extracellular space, both ways: H2O; H+; 2-Phosphoglycolate; L-alanine-D-glutamate-meso-2,6-diaminoheptanedioate; 3-Phospho-D-glycerate; Chloride; 5-Dehydro-D-gluconate; 5-Methylthio-D-ribose; Acetaldehyde; Acetate; Choline; Phosphate; Riboflavin; R Acetoin; Ammonium; Aminoimidazole-riboside; D-Alanyl-D-alanine; D-Alanine; L-Threonine; L-Arginine; Allantoin; Cys-Gly; N-Acetyl-D-glucosamine(anhydrous)N-Acetylmuramic acid; D Arabinose; Fe3+; L-Lysine; Ornithine; Potassium; L-Proline; Benzoate; Calcium; 1,5-Diaminopentane; Chorismate; Magnesium; Mn2+; Co2+; Zinc; Succinate; CO2; Coenzyme A; Cytosine; Cu2+; O2; L-Glutamate; Cytidine; Deoxycytidine; D-Lactate; Fe2+; D-Glucose 1-phosphate; D-Galactose; D-Gluconate; Glycine betaine; Glycolate; Guanine; Hydrogen sulfide; L-Histidine; Hypoxanthine; Isocitrate; Indole 3 acetaldehyde; Indole; D-Mannose 1-phosphate; D-Mannose 6-phosphate; Two linked disacharide pentapeptide murein units (uncrosslinked, middle of chain); Two disacharide linked murein units, pentapeptide crosslinked tetrapeptide (A2pm->D-ala) (middle of chain); Two disacharide linked murein units, pentapeptide corsslinked tripeptide (A2pm->A2pm) (middle of chain); Three linked disacharide pentapeptide murein units (uncrosslinked, middle of chain); Three disacharide linked murein units (pentapeptide crosslinked tetrapeptide (A2pm->D-ala) tetrapeptide corsslinked tetrapeptide (A2pm->D-ala)) (middle of chain); L-Methionine; Molybdate; Undecaprenyl-diphospho-N-acetylmuramoyl-(N-acetylglucosamine)-L-ala-D-glu-meso-2,6-diaminopimeloyl-D-ala-D-ala; Undecaprenyl diphosphate; Nicotinate; Nicotinamide; Uridine; (R)-Pantothenate; Putrescine; Pyridoxamine; Sulfate; Urate; Ribitol; Spermidine; Urea; D-Ribose; Sulfur; Thiamin; Undecaprenyl phosphate; Xanthine.
Boundary reactions, cytosol, leaves the system: 2-Octaprenyl-6-hydroxyphenol; 5'-deoxyribose; Bis-molybdopterin guanine dinucleotide; Lipoate (protein bound).